Alanine and aspartate metabolism in Lactobacillus animalis ERR2221280
Subsystem of AGORA2 Lactobacillus animalis ERR2221280, a genome-scale metabolic model of Lactobacillus animalis ERR2221280, version 2.01. It holds 8 reactions and 9 genes.
Reactions are grouped by the subsystem they have in other AGORA2 strains.

1. Alanine Racemase, EC 5.1.1.1
   L-alanine <=> D-alanine  (cytoplasm)
   Genes: ERR2221280.contigs.RAST.CDS.1236

2. D-alanine--D-alanine ligase (EC 6.3.2.4)
   2 D-alanine + ATP => ADP + D-Alanyl-D-alanine + H+ + phosphate  (cytoplasm)

3. Argininosuccinate Lyase, EC 4.3.2.1
   N(omega)-(L-Arginino)succinate <=> L-arginine + Fumarate  (cytoplasm)
   Genes: ERR2221280.contigs.RAST.CDS.1788

4. Argininosuccinate Synthase, EC 6.3.4.5
   L-aspartate + ATP + L-citrulline => AMP + N(omega)-(L-Arginino)succinate + H+ + Diphosphate  (cytoplasm)
   Genes: ERR2221280.contigs.RAST.CDS.1787

5. Asparagine Synthase (Glutamine-Hydrolysing), EC 6.3.5.4
   L-aspartate + ATP + L-glutamine + H2O => AMP + L-asparagine + L-glutamate + H+ + Diphosphate  (cytoplasm)
   Genes: ERR2221280.contigs.RAST.CDS.818

6. L-Asparagine Amidohydrolase / Cyanoamino Acid Metabolism / Nitrogen Metabolism Ec:3.5.1.1 Ec:3.5.1.38
   L-asparagine + H2O => L-aspartate + Ammonium  (cytoplasm)
   Genes: ERR2221280.contigs.RAST.CDS.1694

7. asparagine synthetase, EC 6.3.1.1
   L-aspartate + ATP + Ammonium => AMP + L-asparagine + H+ + Diphosphate  (cytoplasm)
   Genes: ERR2221280.contigs.RAST.CDS.1716

8. Aspartate Transaminase, EC 2.6.1.1
   2-Oxoglutarate + L-aspartate <=> L-glutamate + Oxaloacetate  (cytoplasm)
   Genes: ERR2221280.contigs.RAST.CDS.1397 or ERR2221280.contigs.RAST.CDS.1104 or ERR2221280.contigs.RAST.CDS.1075

Genes: ERR2221280.contigs.RAST.CDS.1236, ERR2221280.contigs.RAST.CDS.1788, ERR2221280.contigs.RAST.CDS.1787, ERR2221280.contigs.RAST.CDS.818, ERR2221280.contigs.RAST.CDS.1716, ERR2221280.contigs.RAST.CDS.1397, ERR2221280.contigs.RAST.CDS.1104, ERR2221280.contigs.RAST.CDS.1075, ERR2221280.contigs.RAST.CDS.1694